Litorimonas sp. RW-G-Af-16
==========================

Carbohydrate-active enzymes of this genome, by CAZy family (locus or protein name [GenBank protein]).
Taxonomy ID: 3241168
Lineage: cellular organisms; Bacteria; Pseudomonadati; Pseudomonadota; Alphaproteobacteria; Maricaulales; Robiginitomaculaceae; Litorimonas; unclassified Litorimonas
Glycoside Hydrolases (GH) in 20 proteins; GlycosylTransferases (GT) in 23 proteins; Polysaccharide Lyases (PL) in 6 proteins; Carbohydrate Esterases (CE) in 2 proteins; Carbohydrate-Binding Modules (CBM) in 5 proteins

GH2
  ACJ3XI_07320 [XLW28362.1]
  ACJ3XI_10355 [XLW28937.1]
GH3
  ACJ3XI_01800 [XLW29600.1]
  ACJ3XI_04365 (NagZ) [XLW30088.1]
GH9
  ACJ3XI_06720 [XLW28252.1]
GH13
  ACJ3XI_07035 [XLW28310.1]
  ACJ3XI_07030 [XLW28309.1]
  ACJ3XI_07005 [XLW28304.1]
GH23
  ACJ3XI_05020 [XLW30211.1]
GH24
  ACJ3XI_08780 [XLW28640.1]
GH36
  ACJ3XI_06965 [XLW28297.1]
GH42
  ACJ3XI_07240 [XLW28347.1]
GH97
  ACJ3XI_07010 [XLW28305.1]
GH102
  ACJ3XI_11210 [XLW29101.1]
GH103
  ACJ3XI_09480 [XLW28774.1]
GH105
  ACJ3XI_07365 [XLW28371.1]
GHnc
  ACJ3XI_10350 [XLW28936.1]
GT2
  ACJ3XI_07095 [XLW28320.1]
  ACJ3XI_02330 [XLW29702.1]
  ACJ3XI_01530 [XLW29547.1]
  ACJ3XI_02515 [XLW29738.1]
  ACJ3XI_09380 [XLW28754.1]
  ACJ3XI_02340 [XLW29704.1]
  ACJ3XI_07105 [XLW28322.1]
GT4
  ACJ3XI_00560 [XLW29358.1]
  ACJ3XI_00700 [XLW29386.1]
GT5
  ACJ3XI_07060 (GlgA) [XLW28314.1]
GT19
  ACJ3XI_04000 (LpxB) [XLW30018.1]
GT26
  ACJ3XI_09610 [XLW28793.1]
GT28
  ACJ3XI_06610 (MurG) [XLW28231.1]
GT30
  ACJ3XI_08195 [XLW28528.1]
GT35
  ACJ3XI_07070 [XLW28316.1]
GT51
  ACJ3XI_04660 [XLW30144.1]
  ACJ3XI_00840 (MtgA) [XLW29412.1]
  ACJ3XI_09800 [XLW28830.1]
  ACJ3XI_03775 [XLW29980.1]
  ACJ3XI_04830 (PbpC) [XLW30177.1]
GT119
  ACJ3XI_06615 [XLW28232.1]
  ACJ3XI_06355 (RodA) [XLW28182.1]
GTnc
  ACJ3XI_01590 [XLW29559.1]
PL6
  ACJ3XI_05585 [XLW30316.1]
PL7
  ACJ3XI_08300 [XLW28549.1]
PL17
  ACJ3XI_05580 [XLW30315.1]
PL29
  ACJ3XI_07315 [XLW28361.1]
PL38
  ACJ3XI_07385 [XLW28375.1]
  ACJ3XI_07310 [XLW28360.1]
CE11
  ACJ3XI_06575 (LpxC) [XLW28225.1]
CE15
  ACJ3XI_05305 [XLW30263.1]
CBM48+GH13
  ACJ3XI_07075 (GlgB) [XLW28317.1]
CBM48+GH13+GH77
  ACJ3XI_07055 (GlgX) [XLW28313.1]
CBM50
  ACJ3XI_07770 [XLW28449.1]
  ACJ3XI_03655 (LysM) [XLW29956.1]
CBM50+CBM50
  ACJ3XI_04395 [XLW30094.1]